Glycosylphosphatidylinositol-anchor biosynthesis in Aspergillus fumigatiaffinis

Class: Glycolipid biosynthesis. Proteins placed by automatic annotation (unreviewed entries).

Other members. Genes: CNMCM6805_006386 (A0A8H4GMT5), CNMCM6805_002492 (A0A8H4GTH2), CNMCM6805_007150 (A0A8H4GUY2), CNMCM6805_001203 (A0A8H4GVZ6), CNMCM6805_000831 (A0A8H4GXK5), CNMCM6805_008298 (A0A8H4H4K3), CNMCM6805_006024 (A0A8H4HAH3), CNMCM6805_006000 (A0A8H4HAQ3), CNMCM6805_001356 (A0A8H4HDW4), CNMCM6805_003630 (A0A8H4HIS4), CNMCM6805_003019 (A0A8H4M342), CNMCM6805_000777 (A0A8H4M5C2), CNMCM6805_000080 (A0A8H4M7F1), CNMCM6805_007829 (A0A8H4M943), CNMCM6805_006221 (A0A8H4MDL2), CNMCM6805_002034 (A0A8H4MFE9)
